8010 (GEMsforTrophicLevels): Transport reactions (part 15 of 19)
Organism: Esox lucius
3912 reactions and 720 genes.

3013. Transport of TrpProGly, Extracellular (TRPPROGLYt)
   H+ [extracellular] + Tryptophanyl-Prolyl-Glycine [extracellular] <=> H+ [cytosol] + Tryptophanyl-Prolyl-Glycine [cytosol]
   Genes: slc15a1b or slc15a2 or slc15a1a

3014. Transport of TrpProLeu, Extracellular (TRPPROLEUt)
   H+ [extracellular] + Tryptophanyl-Prolyl-Leucine [extracellular] <=> H+ [cytosol] + Tryptophanyl-Prolyl-Leucine [cytosol]
   Genes: slc15a1b or slc15a2 or slc15a1a

3015. Transport of TrpProVal, Extracellular (TRPPROVALt)
   H+ [extracellular] + Tryptophanyl-Prolyl-Valine [extracellular] <=> H+ [cytosol] + Tryptophanyl-Prolyl-Valine [cytosol]
   Genes: slc15a1b or slc15a2 or slc15a1a

3016. Transport of TrpSertyr, Extracellular (TRPSERTYRt)
   H+ [extracellular] + Tryptophanyl-Seryl-Tyrosine [extracellular] <=> H+ [cytosol] + Tryptophanyl-Seryl-Tyrosine [cytosol]
   Genes: slc15a1b or slc15a2 or slc15a1a

3017. Transport of TrpThrGlu, Extracellular (TRPTHRGLUt)
   H+ [extracellular] + Tryptophanyl-Threonyl-Glutamate [extracellular] <=> H+ [cytosol] + Tryptophanyl-Threonyl-Glutamate [cytosol]
   Genes: slc15a1b or slc15a2 or slc15a1a

3018. Transport of TrpThrIle, Extracellular (TRPTHRILEt)
   H+ [extracellular] + Tryptophanyl-Threonyl-Isoleucine [extracellular] <=> H+ [cytosol] + Tryptophanyl-Threonyl-Isoleucine [cytosol]
   Genes: slc15a1b or slc15a2 or slc15a1a

3019. Transport of TrpThrtyr, Extracellular (TRPTHRTYRt)
   H+ [extracellular] + Tryptophanyl-Threonyl-Tyrosine [extracellular] <=> H+ [cytosol] + Tryptophanyl-Threonyl-Tyrosine [cytosol]
   Genes: slc15a1b or slc15a2 or slc15a1a

3020. Transport of TrptyrGln, Extracellular (TRPTYRGLNt)
   H+ [extracellular] + Tryptophanyl-Tyrosyl-Glutamine [extracellular] <=> H+ [cytosol] + Tryptophanyl-Tyrosyl-Glutamine [cytosol]
   Genes: slc15a1b or slc15a2 or slc15a1a

3021. Transport of Trptyrtyr, Extracellular (TRPTYRTYRt)
   H+ [extracellular] + Tryptophanyl-Tyrosyl-Tyrosine [extracellular] <=> H+ [cytosol] + Tryptophanyl-Tyrosyl-Tyrosine [cytosol]
   Genes: slc15a1b or slc15a2 or slc15a1a

3022. Transport of TrpValAsp, Extracellular (TRPVALASPt)
   H+ [extracellular] + Tryptophanyl-Valyl-Aspartate [extracellular] <=> H+ [cytosol] + Tryptophanyl-Valyl-Aspartate [cytosol]
   Genes: slc15a1b or slc15a2 or slc15a1a

3023. Transport of TyrAla, Extracellular (TYRALAt)
   H+ [extracellular] + Tyrosyl-Alanine [extracellular] <=> H+ [cytosol] + Tyrosyl-Alanine [cytosol]
   Genes: slc15a1b or slc15a2 or slc15a1a

3024. Transport of TyrAlaPhe, Extracellular (TYRALAPHEt)
   H+ [extracellular] + Tyrosyl-Alaninyl-Phenylalanine [extracellular] <=> H+ [cytosol] + Tyrosyl-Alaninyl-Phenylalanine [cytosol]
   Genes: slc15a1b or slc15a2 or slc15a1a

3025. Transport of TyrArgGlu, Extracellular (TYRARGGLUt)
   H+ [extracellular] + Tyrosyl-Arginyl-Glutamate [extracellular] <=> H+ [cytosol] + Tyrosyl-Arginyl-Glutamate [cytosol]
   Genes: slc15a1b or slc15a2 or slc15a1a

3026. Transport of TyrArgSer, Extracellular (TYRARGSERt)
   H+ [extracellular] + Tyrosyl-Arginyl-Serine [extracellular] <=> H+ [cytosol] + Tyrosyl-Arginyl-Serine [cytosol]
   Genes: slc15a1b or slc15a2 or slc15a1a

3027. Transport of TyrAspArg, Extracellular (TYRASPARGt)
   H+ [extracellular] + Tyrosyl-Aspartyl-Arginine [extracellular] <=> H+ [cytosol] + Tyrosyl-Aspartyl-Arginine [cytosol]
   Genes: slc15a1b or slc15a2 or slc15a1a

3028. Transport of TyrCysGly, Extracellular (TYRCYSGLYt)
   H+ [extracellular] + Tyrosyl-Cysteinyl-Glycine [extracellular] <=> H+ [cytosol] + Tyrosyl-Cysteinyl-Glycine [cytosol]
   Genes: slc15a1b or slc15a2 or slc15a1a

3029. Transport of TyrCysThr, Extracellular (TYRCYSTHRt)
   H+ [extracellular] + Tyrosyl-Cysteinyl-Threonine [extracellular] <=> H+ [cytosol] + Tyrosyl-Cysteinyl-Threonine [cytosol]
   Genes: slc15a1b or slc15a2 or slc15a1a

3030. Transport of TyrGlu, Extracellular (TYRGLUt)
   H+ [extracellular] + Tyrosyl-Glutamate [extracellular] <=> H+ [cytosol] + Tyrosyl-Glutamate [cytosol]
   Genes: slc15a1b or slc15a2 or slc15a1a

3031. Transport of TyrLeuArg, Extracellular (TYRLEUARGt)
   H+ [extracellular] + Tyrosyl-Leucyl-Arginine [extracellular] <=> H+ [cytosol] + Tyrosyl-Leucyl-Arginine [cytosol]
   Genes: slc15a1b or slc15a2 or slc15a1a

3032. Transport of TyrPhetyr, Extracellular (TYRPHETYRt)
   H+ [extracellular] + Tyrosyl-Phenylalanyl-Tyrosine [extracellular] <=> H+ [cytosol] + Tyrosyl-Phenylalanyl-Tyrosine [cytosol]
   Genes: slc15a1b or slc15a2 or slc15a1a

3033. Transport of TyrThr, Extracellular (TYRTHRt)
   H+ [extracellular] + Tyrosyl-Threonine [extracellular] <=> H+ [cytosol] + Tyrosyl-Threonine [cytosol]
   Genes: slc15a1b or slc15a2 or slc15a1a

3034. Transport of TyrTrpPhe, Extracellular (TYRTRPPHEt)
   H+ [extracellular] + Tyrosyl-Tryptophanyl-Phenylalanine [extracellular] <=> H+ [cytosol] + Tyrosyl-Tryptophanyl-Phenylalanine [cytosol]
   Genes: slc15a1b or slc15a2 or slc15a1a

3035. Transport of Tyrtyr, Extracellular (TYRTYRt)
   H+ [extracellular] + Tyrosyl-Tyrosine [extracellular] <=> H+ [cytosol] + Tyrosyl-Tyrosine [cytosol]
   Genes: slc15a1b or slc15a2 or slc15a1a

3036. Transport of TyrValMet, Extracellular (TYRVALMETt)
   H+ [extracellular] + Tyrosyl-Valyl-Methionine [extracellular] <=> H+ [cytosol] + Tyrosyl-Valyl-Methionine [cytosol]
   Genes: slc15a1b or slc15a2 or slc15a1a

3037. Transport of ValArgGly, Extracellular (VALARGGLYt)
   H+ [extracellular] + Valyl-Arginyl-Glycine [extracellular] <=> H+ [cytosol] + Valyl-Arginyl-Glycine [cytosol]
   Genes: slc15a1b or slc15a2 or slc15a1a

3038. Transport of ValHisAsn, Extracellular (VALHISASNt)
   H+ [extracellular] + Valyl-Histidyl-Asparagine [extracellular] <=> H+ [cytosol] + Valyl-Histidyl-Asparagine [cytosol]
   Genes: slc15a1b or slc15a2 or slc15a1a

3039. Transport of ValLeuPhe, Extracellular (VALLEUPHEt)
   H+ [extracellular] + Valyl-Leucyl-Phenylalanine [extracellular] <=> H+ [cytosol] + Valyl-Leucyl-Phenylalanine [cytosol]
   Genes: slc15a1b or slc15a2 or slc15a1a

3040. Transport of ValLystyr, Extracellular (VALLYSTYRt)
   H+ [extracellular] + Valyl-Lysyl-Tyrosine [extracellular] <=> H+ [cytosol] + Valyl-Lysyl-Tyrosine [cytosol]
   Genes: slc15a1b or slc15a2 or slc15a1a

3041. Transport of ValPheArg, Extracellular (VALPHEARGt)
   H+ [extracellular] + Valyl-Phenylalanyl-Arginine [extracellular] <=> H+ [cytosol] + Valyl-Phenylalanyl-Arginine [cytosol]
   Genes: slc15a1b or slc15a2 or slc15a1a

3042. Transport of ValProTrp, Extracellular (VALPROTRPt)
   H+ [extracellular] + Valyl-Prolyl-Tryptophan [extracellular] <=> H+ [cytosol] + Valyl-Prolyl-Tryptophan [cytosol]
   Genes: slc15a1b or slc15a2 or slc15a1a

3043. Transport of ValSerArg, Extracellular (VALSERARGt)
   H+ [extracellular] + Valyl-Seryl-Arginine [extracellular] <=> H+ [cytosol] + Valyl-Seryl-Arginine [cytosol]
   Genes: slc15a1b or slc15a2 or slc15a1a

3044. Transport of ValTrpPhe, Extracellular (VALTRPPHEt)
   H+ [extracellular] + Valyl-Tryptophanyl-Phenylalanine [extracellular] <=> H+ [cytosol] + Valyl-Tryptophanyl-Phenylalanine [cytosol]
   Genes: slc15a1b or slc15a2 or slc15a1a

3045. Transport of ValTrpVal, Extracellular (VALTRPVALt)
   H+ [extracellular] + Valyl-Tryptophanyl-Valine [extracellular] <=> H+ [cytosol] + Valyl-Tryptophanyl-Valine [cytosol]
   Genes: slc15a1b or slc15a2 or slc15a1a

3046. Transport of ValVal, Extracellular (VALVALt)
   H+ [extracellular] + Valyl-Valine [extracellular] <=> H+ [cytosol] + Valyl-Valine [cytosol]
   Genes: slc15a1b or slc15a2 or slc15a1a

3047. Transport of TrpGlyAsp, Extracellular (TRPGLYASPt)
   H+ [extracellular] + Tryptophanyl-Glycyl-Aspartate [extracellular] <=> H+ [cytosol] + Tryptophanyl-Glycyl-Aspartate [cytosol]
   Genes: slc15a1b or slc15a2 or slc15a1a

3048. Transport of 2-Palmitoylglycerophosphocholine (PCHOL2PALM_HSte)
   2-Palmitoylglycerophosphocholine [extracellular] <=> 2-Palmitoylglycerophosphocholine [cytosol]

3049. Transport of 1-Gamma-Linolenoyl-Cholesterol, Cholesterol-Ester (18:3, Delta 6, 9, 12) (XOLEST183te)
   1-Gamma-Linolenoyl-Cholesterol, Cholesterol-Ester (18:3, Delta 6, 9, 12) [extracellular] <=> 1-Gamma-Linolenoyl-Cholesterol, Cholesterol-Ester (18:3, Delta 6, 9, 12) [cytosol]

3050. Intracellular Transport of 1-Gamma-Linolenoyl-Cholesterol, Cholesterol-Ester (18:3, Delta 6, 9, 12) (XOLEST183tl)
   1-Gamma-Linolenoyl-Cholesterol, Cholesterol-Ester (18:3, Delta 6, 9, 12) [cytosol] <=> 1-Gamma-Linolenoyl-Cholesterol, Cholesterol-Ester (18:3, Delta 6, 9, 12) [lysosome]

3051. Transport of 1-Gamma-Linolenoyl-Cholesterol, Cholesterol-Ester (18:2, Delta 9, 12) (XOLEST182_HSte)
   1-Linoleoyl-Cholesterol, Cholesterol-Ester (18:2, Delta 9, 12) [extracellular] <=> 1-Linoleoyl-Cholesterol, Cholesterol-Ester (18:2, Delta 9, 12) [cytosol]

3052. Intracellular Transport of 1-Linoleoyl-Cholesterol, Cholesterol-Ester (18:2, Delta 9, 12) (XOLEST182tl)
   1-Linoleoyl-Cholesterol, Cholesterol-Ester (18:2, Delta 9, 12) [cytosol] <=> 1-Linoleoyl-Cholesterol, Cholesterol-Ester (18:2, Delta 9, 12) [lysosome]

3053. Transport of 1-Vaccenoyl-Cholesterol, Cholesterol-Ester (18:1, Delta 11) (XOLEST181_HSte)
   1-Vaccenoyl-Cholesterol, Cholesterol-Ester (18:1, Delta 11) [extracellular] <=> 1-Vaccenoyl-Cholesterol, Cholesterol-Ester (18:1, Delta 11) [cytosol]

3054. Intracellular Transport of 1-Vaccenoyl-Cholesterol, Cholesterol-Ester (18:1, Delta 11) (XOLEST181tl)
   1-Vaccenoyl-Cholesterol, Cholesterol-Ester (18:1, Delta 11) [cytosol] <=> 1-Vaccenoyl-Cholesterol, Cholesterol-Ester (18:1, Delta 11) [lysosome]

3055. Transport of 1-Timnodnoyl-Cholesterol, Cholesterol-Ester (20:5, Delta 5, 8, 11, 14, 17) (XOLEST205_HSte)
   1-Timnodnoyl-Cholesterol, Cholesterol-Ester (20:5, Delta 5,8,11,14,17) [extracellular] <=> 1-Timnodnoyl-Cholesterol, Cholesterol-Ester (20:5, Delta 5,8,11,14,17) [cytosol]

3056. Intracellular Transport of 1-Timnodnoyl-Cholesterol, Cholesterol-Ester (20:5, Delta 5, 8, 11, 14, 17) (XOLEST205tl)
   1-Timnodnoyl-Cholesterol, Cholesterol-Ester (20:5, Delta 5,8,11,14,17) [cytosol] <=> 1-Timnodnoyl-Cholesterol, Cholesterol-Ester (20:5, Delta 5,8,11,14,17) [lysosome]

3057. Transport of Cholesteryl Arachidonate, Cholesterol-Ester (20:4, Delta 5, 8, 11, 14) (XOLEST204_HSte)
   Cholesteryl Arachidonate, Cholesterol-Ester (20:4, Delta 5,8,11,14) [extracellular] <=> Cholesteryl Arachidonate, Cholesterol-Ester (20:4, Delta 5,8,11,14) [cytosol]

3058. Intracellular Transport of Cholesteryl Arachidonate, Cholesterol-Ester (20:4, Delta 5, 8, 11, 14) (XOLEST204tl)
   Cholesteryl Arachidonate, Cholesterol-Ester (20:4, Delta 5,8,11,14) [cytosol] <=> Cholesteryl Arachidonate, Cholesterol-Ester (20:4, Delta 5,8,11,14) [lysosome]

3059. Transport of Cholesteryl Docosahexanoate, Cholesterol-Ester (22:6, Delta 4, 7, 10, 13, 16, 19) (XOLEST226_HSte)
   Cholesteryl Docosahexanoate, Cholesterol-Ester (22:6, Delta 4,7,10,13,16,19) [extracellular] <=> Cholesteryl Docosahexanoate, Cholesterol-Ester (22:6, Delta 4,7,10,13,16,19) [cytosol]

3060. Intracellular Transport of Cholesteryl Docosahexanoate, Cholesterol-Ester (22:6, Delta 4, 7, 10, 13, 16, 19) (XOLEST226tl)
   Cholesteryl Docosahexanoate, Cholesterol-Ester (22:6, Delta 4,7,10,13,16,19) [cytosol] <=> Cholesteryl Docosahexanoate, Cholesterol-Ester (22:6, Delta 4,7,10,13,16,19) [lysosome]

3061. Transport of 1-Docosatetraenoyglycerophosphoethanolamine (22:4, Delta 7, 10, 13, 16) (PE224_HSte)
   1-Docosatetraenoyglycerophosphoethanolamine (22:4, Delta 7, 10, 13, 16) [extracellular] <=> 1-Docosatetraenoyglycerophosphoethanolamine (22:4, Delta 7, 10, 13, 16) [cytosol]

3062. Transport of Lysopc A C26:1 (Delta 5) (PCHOLN261_HSte)
   Lysopc A C26:1 (Delta 5) [extracellular] <=> Lysopc A C26:1 (Delta 5) [cytosol]

3063. Transport of Lysopc A C28:1 (Delta 5) (PCHOLN281_HSte)
   Lysopc A C28:1 (Delta 5) [extracellular] <=> Lysopc A C28:1 (Delta 5) [cytosol]

3064. Transport of Lysopc A C28:0 (PCHOLN28_HSte)
   Lysopc A C28:0 [extracellular] <=> Lysopc A C28:0 [cytosol]

3065. Transport of 3-Hydroxy Butyryl Carnitine (3BCRNtr)
   3-Hydroxy Butyryl Carnitine [extracellular] <=> 3-Hydroxy Butyryl Carnitine [cytosol]

3066. Transport of 3-Hydroxydodecanoylcarnitine (3DDCRNtr)
   3-Hydroxydodecanoylcarnitine [extracellular] <=> 3-Hydroxydodecanoylcarnitine [cytosol]

3067. Transport of 3-Hydroxydecanoylcarnitine (3DECCRNtr)
   3-Hydroxydecanoylcarnitine [extracellular] <=> 3-Hydroxydecanoylcarnitine [cytosol]

3068. Transport of 3-Hydroxyhexadecenoylcarnitine (3HDECECRNtr)
   3-Hydroxyhexadecenoylcarnitine [extracellular] <=> 3-Hydroxyhexadecenoylcarnitine [cytosol]

3069. Transport of 3-Hydroxyhexadecanoylcarnitine (3HEXDCRNtr)
   3-Hydroxyhexadecanoylcarnitine [extracellular] <=> 3-Hydroxyhexadecanoylcarnitine [cytosol]

3070. Transport of 3-Hydroxy-Isovaleryl Carnitine (3IVCRNtr)
   3-Hydroxy-Isovaleryl Carnitine [extracellular] <=> 3-Hydroxy-Isovaleryl Carnitine [cytosol]

3071. Transport of 3-Hydroxyoctadecadienoylcarnitine (3OCTDEC2CRNtr)
   3-Hydroxyoctadecadienoylcarnitine [extracellular] <=> 3-Hydroxyoctadecadienoylcarnitine [cytosol]

3072. Transport of 3-Hydroxyoctadecanoyl Carnitine (3OCTDECCRNtr)
   3-Hydroxyoctadecanoyl Carnitine [extracellular] <=> 3-Hydroxyoctadecanoyl Carnitine [cytosol]

3073. Transport of 3-Hydroxy-Octadecenoyl Carnitine (3OCTDECE1CRNtr)
   3-Hydroxy-Octadecenoyl Carnitine [extracellular] <=> 3-Hydroxy-Octadecenoyl Carnitine [cytosol]

3074. Transport of 3-Hydroxy-Tetradecanoyl Carnitine (3TDCRNtr)
   3-Hydroxy-Tetradecanoyl Carnitine [extracellular] <=> 3-Hydroxy-Tetradecanoyl Carnitine [cytosol]

3075. Transport of 3-Hydroxy Tetradecenoyl-7-Carnitine (3TETD7ECOACRNtr)
   3-Hydroxy Tetradecenoyl-7-Carnitine [extracellular] <=> 3-Hydroxy Tetradecenoyl-7-Carnitine [cytosol]

3076. Transport of 3-Hydroxy Trans7, 10-Hexadecadienoyl Carnitine (3THEXDDCOACRNtr)
   3-Hydroxy Trans7,10-Hexadecadienoyl Carnitine [extracellular] <=> 3-Hydroxy Trans7,10-Hexadecadienoyl Carnitine [cytosol]

3077. Transport of 3-Hydroxy Trans5, 8Tetradecadienoyl Carnitine (3TTETDDCOACRNtr)
   3-Hydroxy Trans5,8Tetradecadienoyl Carnitine [extracellular] <=> 3-Hydroxy Trans5,8Tetradecadienoyl Carnitine [cytosol]

3078. Transport of Decenoyl Carnitine (C101CRNtr)
   Decenoyl Carnitine [extracellular] <=> Decenoyl Carnitine [cytosol]

3079. Transport of Decanoyl Carnitine (C10CRNtr)
   Decanoyl Carnitine [extracellular] <=> Decanoyl Carnitine [cytosol]

3080. Transport of Sebacoyl Carnitine (C10DCtr)
   Sebacoyl Carnitine [extracellular] <=> Sebacoyl Carnitine [cytosol]

3081. Transport of Dodecanedioyl Carnitine (C12DCtr)
   Dodecanedioyl Carnitine [extracellular] <=> Dodecanedioyl Carnitine [cytosol]

3082. Transport of Hexadecanedioic Acid Mono-L-Carnitine Ester (C16DCtr)
   Hexadecanedioic Acid Mono-L-Carnitine Ester [extracellular] <=> Hexadecanedioic Acid Mono-L-Carnitine Ester [cytosol]

3083. Transport of Malonyl Carnitine (C3DCtr)
   Malonyl Carnitine [extracellular] <=> Malonyl Carnitine [cytosol]

3084. Transport of Succinyl Carnitine (C4DCtr)
   Succinyl Carnitine [extracellular] <=> Succinyl Carnitine [cytosol]

3085. Transport of Tiglyl Carnitine (C51CRNtr)
   Tiglyl Carnitine [extracellular] <=> Tiglyl Carnitine [cytosol]

3086. Transport of Glutaryl Carnitine (C5DCtr)
   Glutaryl Carnitine [extracellular] <=> Glutaryl Carnitine [cytosol]

3087. Transport of Adipoyl Carnitine (C6DCtr)
   Adipoyl Carnitine [extracellular] <=> Adipoyl Carnitine [cytosol]

3088. Transport of Octenoyl Carnitine (C81CRNtr)
   Octenoyl Carnitine [extracellular] <=> Octenoyl Carnitine [cytosol]

3089. Transport of Octanoyl Carnitine (C8CRNtr)
   L-octanoylcarnitine [extracellular] <=> L-octanoylcarnitine [cytosol]

3090. Transport of Suberyl Carnitine (C8DCtr)
   Suberyl Carnitine [extracellular] <=> Suberyl Carnitine [cytosol]

3091. Transport of Lauroyl Carnitine (DDECCRNtr)
   Lauroyl Carnitine [extracellular] <=> Lauroyl Carnitine [cytosol]

3092. Transport of Dodecenoyl Carnitine (DDECE1CRNtr)
   Dodecenoyl Carnitine [extracellular] <=> Dodecenoyl Carnitine [cytosol]

3093. Transport of Decadienoyl Carnitine (DECDICRNtr)
   Decadienoyl Carnitine [extracellular] <=> Decadienoyl Carnitine [cytosol]

3094. Transport of Isovaleryl Carnitine (IVCRNtr)
   Isovaleryl Carnitine [extracellular] <=> Isovaleryl Carnitine [cytosol]

3095. Transport of Tetradecadienoyl Carnitine (TETDEC2CRntr)
   Tetradecadienoyl Carnitine [extracellular] <=> Tetradecadienoyl Carnitine [cytosol]

3096. Transport of Tetradecenoyl Carnitine (TETDECE1CRNtr)
   Tetradecenoyl Carnitine [extracellular] <=> Tetradecenoyl Carnitine [cytosol]

3097. Intracellular Transport for Benzoyl-Glycine (BGLYtm)
   hippurate [mitochondria] <=> hippurate [cytosol]

3098. Transport of Hippurate (Benzoylglycine), Extracellular (BGLYte)
   hippurate [cytosol] <=> hippurate [extracellular]

3099. Transport of Phenylacetylglycine, Mitochondrial (PHEACGLYtm)
   phenylacetylglycine [mitochondria] <=> phenylacetylglycine [cytosol]

3100. Transport of phenylacetylglycine (HMR_8798)
   phenylacetylglycine [cytosol] <=> phenylacetylglycine [extracellular]
   Evidence: PMID 19072164

3101. Transport of Hexanoate (N-C6:0), Mitochondrial (HXAt1)
   Hexanoate (N-C6:0) [mitochondria] <=> Hexanoate (N-C6:0) [cytosol]

3102. Transport of Hexanoate (N-C6:0), Peroxisome (HXAt2)
   Hexanoate (N-C6:0) [peroxisome] <=> Hexanoate (N-C6:0) [cytosol]

3103. Transport of Hexanoate (N-C6:0), Extracellular (HXAt3)
   Hexanoate (N-C6:0) [cytosol] <=> Hexanoate (N-C6:0) [extracellular]

3104. Transport of Homocystine (LHCYSTINt)
   L-Homocystine [cytosol] <=> L-Homocystine [extracellular]

3105. Transport of Phosphatidate, Mitochondrial (PA_HStm), EC 3.2.1.18
   phosphatidate-LD-TAG pool [cytosol] <=> phosphatidate-LD-TAG pool [mitochondria]
   Evidence: PMID 22041191

3106. 3-Methoxytyramine Secretion via Secretory Vesicle (ATP Driven) (3MOXTYRESSte)
   3 3-methoxytyramine [cytosol] + 2 ATP [cytosol] + 2 H2O [cytosol] => 2 ADP [cytosol] + 2 H+ [cytosol] + 2 Pi [cytosol] + 3 3-methoxytyramine [extracellular]
   Evidence: PMID 21749716

3107. Homocysteine Transport, Extracellular (HCYSte)
   homocysteine [extracellular] <=> homocysteine [cytosol]
   Evidence: PMID 21749716

3108. Proton Diffusion (The)
   H+ [extracellular] <=> H+ [cytosol]
   Evidence: PMID 21749716

3109. Core4 (Mucin O-Glycan) Export (CORE4t)
   core 4 [Golgi apparatus] => core 4 [extracellular]
   Evidence: PMID 25901891

3110. Core5 (Mucin O-Glycan) Export (CORE5t)
   core 5 [Golgi apparatus] => core 5 [extracellular]
   Evidence: PMID 25901891

3111. Core7 (Mucin O-Glycan) Export (CORE7t)
   core 7 [Golgi apparatus] => core 7 [extracellular]
   Evidence: PMID 25901891

3112. Core8 (Mucin O-Glycan) Export (CORE8t)
   core 8 [Golgi apparatus] => core 8 [extracellular]
   Evidence: PMID 25901891

3113. Dst_Antigen (Mucin O-Glycan) Export (DST_ANTIGENt)
   disialyl-T antigen [Golgi apparatus] => disialyl-T antigen [extracellular]
   Evidence: PMID 25901891

3114. Galactosamine Import (GALAMtr)
   D-Galactosamine [extracellular] <=> D-Galactosamine [cytosol]
   Evidence: PMID 25901891

3115. Menaquinone Secretion/ Uptake (Menaquinone 10) (MK10t)
   Menaquinone-10 [cytosol] <=> Menaquinone-10 [extracellular]
   Evidence: PMID 25901891

3116. Menaquinone Secretion/ Uptake (Menaquinone 11) (MK11t)
   Menaquinone-11 [cytosol] <=> Menaquinone-11 [extracellular]
   Evidence: PMID 25901891

3117. Menaquinone Secretion/ Uptake (Menaquinone 7) (MK7t)
   Menaquinone-7 [cytosol] <=> Menaquinone-7 [extracellular]
   Evidence: PMID 25901891

3118. Menaquinone Secretion/ Uptake (Menaquinone 9) (MK9t)
   Menaquinone-9 [cytosol] <=> Menaquinone-9 [extracellular]
   Evidence: PMID 25901891

3119. De-Fuc Form of Pa6 (W/O Peptide Linkage) Transport, Lysosome to Extracellular (S2L2N2M2Mt)
   de-Fuc form of PA6 (wo peptide linkage) [extracellular] <=> de-Fuc form of PA6 (wo peptide linkage) [cytosol]
   Evidence: PMID 25901891

3120. Stn_Antigen (Mucin O-Glycan) Export (STN_ANTIGENt)
   sialyl-Tn antigen [Golgi apparatus] => sialyl-Tn antigen [extracellular]
   Evidence: PMID 25901891

3121. Lipoamide Transport (LPAMt), EC 3.1.1.23
   H+ [extracellular] + lipoamide [extracellular] <=> H+ [cytosol] + lipoamide [cytosol]
   Evidence: PMID 17536819

3122. Transport of Lipoamide, Mitochondrial (LPAMtm)
   lipoamide [cytosol] + H+ [inner mitochondria] => H+ [mitochondria] + lipoamide [mitochondria]

3123. Transport of F1Alpha, Lysosomal (F1Ate), EC 6.2.1.2
   F1alpha [extracellular] <=> F1alpha [lysosome]

3124. HMR_8259
   F1alpha [Golgi apparatus] <=> F1alpha [lysosome]

3125. Transport of F1Alpha, Golgi Apparatus (F1Ate2)
   F1alpha [extracellular] <=> F1alpha [Golgi apparatus]

3126. Transport of gncore  1, Golgi Apparatus (GNCORE1t)
   glcnac-alpha-1,4-core 1 [Golgi apparatus] <=> glcnac-alpha-1,4-core 1 [cytosol]

3127. Extracellular Transport of gncore  1 (GNCORE1te)
   glcnac-alpha-1,4-core 1 [cytosol] <=> glcnac-alpha-1,4-core 1 [extracellular]

3128. Transport of 3-(4-Hydroxyphenyl)Lactate, Mitochondrial (34HPLtm)
   4-hydroxyphenyllactate [cytosol] + H+ [cytosol] <=> H+ [mitochondria] + 4-hydroxyphenyllactate [mitochondria]

3129. Transport of 3-Hydroxy-Isobutyrate, Mitochondrial (3HMPtm)
   3-hydroxyisobutyrate [mitochondria] => 3-hydroxyisobutyrate [cytosol]

3130. Transport of 3-Hydroxy-2-Methylpropanoate, Diffusion (3HMPtd), EC 3.1.1.4
   3-hydroxyisobutyrate [cytosol] <=> 3-hydroxyisobutyrate [extracellular]

3131. Transport of 3-Hydroxypropionate, Mitochondrial (3HPPtm)
   hydracrylate [cytosol] <=> hydracrylate [mitochondria]

3132. Transport of N-Acetyl-L-Glutamate, Mitochondrial (ACGLUtm), EC 6.2.1.2
   N-acetyl-L-glutamate [cytosol] <=> N-acetyl-L-glutamate [mitochondria]

3133. Transport of Phosphatidyl Glycerol Phosphate, Mitochondrial (PGP_hs_tm), EC 6.2.1.2
   PGP-CL pool [mitochondria] <=> PGP-CL pool [cytosol]

3134. Transport of O-Methylhippurate, Extracellular (CE2934t)
   O-methylhippurate [cytosol] <=> O-methylhippurate [extracellular]
   Evidence: PMID 4436409

3135. Transport of 5Alpha-Cholest-7-En-3Beta-Ol, Endoplasmatic Reticulum (LTHSTRLtr)
   lathosterol [cytosol] <=> lathosterol [endoplasmic reticulum]

3136. Transport of Phosphatidylglycerol, Endoplasmatic Reticulum (PGLYCtm)
   PG-CL pool [mitochondria] <=> PG-CL pool [cytosol]

3137. Phosphatidylglycerol Transport (PGLYCt), EC 3.1.3.18
   PG-CL pool [extracellular] <=> PG-CL pool [cytosol]
   Evidence: PMID 2164460, 6290284

3138. Phosphatidylglycerol Transport by ABCa3 (PGLYCABCte)
   ATP [cytosol] + H2O [cytosol] + PG-CL pool [cytosol] => ADP [cytosol] + H+ [cytosol] + Pi [cytosol] + PG-CL pool [extracellular]
   Genes: abca3b

3139. Transport of Phosphorylase-Limit Dextrin (DXTRNt)
   glycogenin G4G4 [cytosol] <=> glycogenin G4G4 [extracellular]

3140. Transport of 3Alpha, 7Alpha-Dihydroxy-5Beta-Cholestanate, Active Transport (DHCHOLESTANATEATP)
   3alpha,7alpha-dihydroxy-5beta-cholestanate [cytosol] + ATP [cytosol] + H2O [cytosol] => ADP [cytosol] + H+ [cytosol] + Pi [cytosol] + 3alpha,7alpha-dihydroxy-5beta-cholestanate [extracellular]
   Genes: abcc6a or LOC105008983 or abcc10 or abcc2 or abcb11b
   Evidence: PMID 19498215

3141. Transport of 3Alpha, 7Alpha-Dihydroxy-5Beta-Cholestanate, Sodium Symport (DHCHOLESTANATEt)
   3alpha,7alpha-dihydroxy-5beta-cholestanate [cytosol] + Na+ [cytosol] <=> Na+ [extracellular] + 3alpha,7alpha-dihydroxy-5beta-cholestanate [extracellular]
   Genes: ENSELUG00000001304 or slc10a1
   Evidence: PMID 19498215

3142. Transport of 3Alpha, 7Alpha, 12Alpha-Trihydroxy-5Beta-Cholestanoate, Active Transport (THCHOLSTOICATP)
   3alpha,7alpha,12alpha-trihydroxy-5beta-cholestanate [cytosol] + ATP [cytosol] + H2O [cytosol] => ADP [cytosol] + H+ [cytosol] + Pi [cytosol] + 3alpha,7alpha,12alpha-trihydroxy-5beta-cholestanate [extracellular]
   Genes: abcc6a or LOC105008983 or abcc10 or abcc2 or abcb11b
   Evidence: PMID 19498215

3143. Transport of 3Alpha, 7Alpha, 12Alpha-Trihydroxy-5Beta-Cholestanoate, Sodium Symport (THCHOLSTOICt)
   3alpha,7alpha,12alpha-trihydroxy-5beta-cholestanate [cytosol] + Na+ [cytosol] <=> Na+ [extracellular] + 3alpha,7alpha,12alpha-trihydroxy-5beta-cholestanate [extracellular]
   Genes: ENSELUG00000001304 or slc10a1
   Evidence: PMID 19498215

3144. Transport of 5Beta-Cholestane-3Alpha, 7Alpha, 26-Triol, Active Transport (XOL7AH3ATP)
   5beta-cholestane-3alpha,7alpha,26-triol [cytosol] + ATP [cytosol] + H2O [cytosol] => ADP [cytosol] + H+ [cytosol] + Pi [cytosol] + 5beta-cholestane-3alpha,7alpha,26-triol [extracellular]
   Genes: abcc6a or LOC105008983 or abcc10 or abcc2 or abcb11b
   Evidence: PMID 19498215

3145. Transport of 5Beta-Cholestane-3Alpha, 7Alpha, 26-Triol, Sodium Symport (XOL7AH3t)
   5beta-cholestane-3alpha,7alpha,26-triol [cytosol] + Na+ [cytosol] <=> Na+ [extracellular] + 5beta-cholestane-3alpha,7alpha,26-triol [extracellular]
   Genes: ENSELUG00000001304 or slc10a1
   Evidence: PMID 19498215

3146. Transport of 7-Ketolithocholate, Active Transport (7KILTCHOLATP)
   ATP [cytosol] + H2O [cytosol] + 7-Ketolithocholate [cytosol] => ADP [cytosol] + H+ [cytosol] + Pi [cytosol] + 7-Ketolithocholate [extracellular]
   Genes: abcc6a or LOC105008983 or abcc10 or abcc2 or abcb11b
   Evidence: PMID 19498215

3147. Transport of 7-Ketolithocholate, Sodium Symport (7KILTCHOLt)
   Na+ [cytosol] + 7-Ketolithocholate [cytosol] <=> Na+ [extracellular] + 7-Ketolithocholate [extracellular]
   Genes: ENSELUG00000001304 or slc10a1
   Evidence: PMID 19498215

3148. Transport of Glycylleucine by the Apical Pept1 Amino Acid Transporters (GLYLEUPEPT1tc)
   H+ [extracellular] + Glycylleucine [extracellular] => H+ [cytosol] + Glycylleucine [cytosol]
   Genes: slc15a1b or slc15a1a
   Evidence: PMID 7858848, 14965252, 14977407, 10330047

3149. Menaquinone Secretion/ Uptake (Menaquinone 8) (MK8t)
   Menaquinone-8 [cytosol] <=> Menaquinone-8 [extracellular]
   Evidence: PMID 25901891

3150. Transport of Phenylpyruvate via Proton Symport (PHPYRte)
   H+ [extracellular] + phenylpyruvate [extracellular] <=> H+ [cytosol] + phenylpyruvate [cytosol]
   Genes: LOC105020234 or slc16a3a or slc16a3b or LOC105028950 or slc16a1a
   Evidence: PMID 4418160

3151. Transport of Phenylpyruvate via Proton Symport, Mitochondrial (PHPYRtm)
   H+ [mitochondria] + phenylpyruvate [mitochondria] <=> H+ [cytosol] + phenylpyruvate [cytosol]
   Genes: (LOC105005823 or LOC105005822 or LOC105016556) and mpc1
   Evidence: PMID 22883228, 25748677

3152. Transport of 3-Methoxy-4-Hydroxymandelate, Mitochondrial (3MOX4HOXMtm)
   vanillylmandelate [mitochondria] => vanillylmandelate [cytosol]
   Evidence: PMID 15317907

3153. Transport 3-Methoxy-4-Hydroxymandelate, Extracellular (3MOX4HOXMte)
   vanillylmandelate [cytosol] => vanillylmandelate [extracellular]
   Evidence: PMID 15317907

3154. Transport of Glyoxylate, Extracellular (GLXte)
   glyoxalate [cytosol] => glyoxalate [extracellular]
   Evidence: PMID 17055076, 23966945

3155. 2-Methylbutyrylglycine Transport, Mitochondrial (CE4970tm)
   2-methylbutyrylglycine [mitochondria] => 2-methylbutyrylglycine [cytosol]

3156. 3-Methyl-Crotonyl-Glycine Transport, Mitochondrial (CE2026tm)
   3-methylcrotonoylglycine [mitochondria] => 3-methylcrotonoylglycine [cytosol]

3157. Isovalerylglycine Transport, Mitochondrial (CE4968tm)
   isovalerylglycine [mitochondria] => isovalerylglycine [cytosol]

3158. Transport of N-Acetyl-Tyrosine into Cytosol (ACTYRtc)
   N-Acetyl-Tyrosine [mitochondria] => N-Acetyl-Tyrosine [cytosol]
   Evidence: PMID 7705801, 2507878, 11005799

3159. Secretion of N-Acetyl-Tyrosine (ACTYRte)
   N-Acetyl-Tyrosine [cytosol] => N-Acetyl-Tyrosine [extracellular]
   Evidence: PMID 7705801, 2507878, 11005799

3160. Transport of Succinylacetone (SUCACETOte)
   Succinylacetone [cytosol] => Succinylacetone [extracellular]

3161. Transport of Acetyl-Vanilalanine (NACVANALAtm)
   N-Acetylvanilalanine [mitochondria] => N-Acetylvanilalanine [cytosol]

3162. Secretion of Acetyl-Vanilalanine (NACVANALAte)
   N-Acetylvanilalanine [cytosol] => N-Acetylvanilalanine [extracellular]

3163. Secretion of Vanil-Lactate (VANILLACte)
   Vanil-Lactate [cytosol] => Vanil-Lactate [extracellular]

3164. Transport of 2-Hydroxy-3-Methyl-Valerate (2H3MVte)
   2-Hydroxy-3-Methyl-Valerate [cytosol] <=> 2-Hydroxy-3-Methyl-Valerate [extracellular]

3165. Transport of 2-Hydroxy-Isovalerate (2HIVte)
   2-Hydroxy-Isovalerate [cytosol] <=> 2-Hydroxy-Isovalerate [extracellular]

3166. Transport of 2-Methyl-3-Hydroxy-Butyrate, Mitochondrial (2M3HBUtm)
   2-Methyl-3-Hydroxy-Butyrate [mitochondria] => 2-Methyl-3-Hydroxy-Butyrate [cytosol]

3167. Transport of 2-Methyl-3-Hydroxy-Butyrate, Extracellular (2M3HBUte)
   2-Methyl-3-Hydroxy-Butyrate [cytosol] => 2-Methyl-3-Hydroxy-Butyrate [extracellular]

3168. Transport of 2-Methyl-3-Oxo-Valerate, Mitochondrial (2M3OVACtm)
   2-Methyl-3-Oxo-Valerate [mitochondria] => 2-Methyl-3-Oxo-Valerate [cytosol]

3169. Transport of 2-Methyl-3-Hydroxy-Valerate (2M3HVACte)
   2-Methyl-3-Hydroxy-Valerate [cytosol] => 2-Methyl-3-Hydroxy-Valerate [extracellular]

3170. Transport of 3-Hydroxy-3-Methyl-Glutarate (3H3MGLTte)
   3-Hydroxy-3-Methyl-Glutarate [cytosol] => 3-Hydroxy-3-Methyl-Glutarate [extracellular]

3171. Transport of 3-Methyl-Glutaconate, Mitochondrial (3MGLUTACtm)
   3-Methyl-Glutaconate [mitochondria] => 3-Methyl-Glutaconate [cytosol]

3172. Transport of 3-Methyl-Glutaconate, Extracellular (3MGLUTACte)
   3-Methyl-Glutaconate [cytosol] => 3-Methyl-Glutaconate [extracellular]

3173. Transport of 3-Methyl-Glutarate (3MGLUTRte)
   3-Methyl-Glutarate [cytosol] => 3-Methyl-Glutarate [extracellular]

3174. Transport of Propionyl-Glycine, Mitochondrial (PPIOGLYtm)
   Propionyl-Glycine [mitochondria] => Propionyl-Glycine [cytosol]

3175. Transport of Propionyl-Glycine, Extracellular (PPIOGLYte)
   Propionyl-Glycine [cytosol] => Propionyl-Glycine [extracellular]

3176. Transport of Mevalonate-Lactone (MVLACte)
   Mevalonate-Lactone [cytosol] => Mevalonate-Lactone [extracellular]
   Evidence: PMID 11522061

3177. Transport of Tiglylglycine, Mitochondrial (TIGGLYtm)
   Tiglyl Glycine [mitochondria] => Tiglyl Glycine [cytosol]

3178. Transport of Tiglylglycine, Extracellular (TIGGLYte)
   Tiglyl Glycine [cytosol] => Tiglyl Glycine [extracellular]

3179. Transport of 3-Hydroxy-Glutarate, Mitochondrial (3OHGLUTACtm)
   3-Hydroxy-Glutarate [mitochondria] => 3-Hydroxy-Glutarate [cytosol]
   Evidence: PMID 16573641, 18348873, 16111821

3180. Transport of 3-Hydroxy-Glutarate, Extracellular (3OHGLUTACte)
   3-Hydroxy-Glutarate [cytosol] => 3-Hydroxy-Glutarate [extracellular]
   Evidence: PMID 16573641, 18348873, 16111821

3181. Transport of Glutaconate, Mitochondrial (GLUTCONtm)
   Glutaconate [mitochondria] => Glutaconate [cytosol]
   Evidence: PMID 15922108

3182. Transport of Glutaconate, Extracellular (GLUTCONte)
   Glutaconate [cytosol] => Glutaconate [extracellular]
   Evidence: PMID 15922108

3183. Transport of 3-Hydroxy-Isovalerate, Mitochondrial (3HIVActm)
   3-Hydroxyisovaleric Acid [mitochondria] => 3-Hydroxyisovaleric Acid [cytosol]
   Evidence: PMID 4684367, 7116632

3184. Transport of 3-Hydroxy-Isovalerate, Extracellular (3HIVActe)
   3-Hydroxyisovaleric Acid [cytosol] => 3-Hydroxyisovaleric Acid [extracellular]
   Evidence: PMID 4684367, 7116632

3185. Transport of 3-Hydroxy-Adipate, Peroxisomal (3HADPACtxc)
   3-Hydroxy-Adipate [peroxisome] => 3-Hydroxy-Adipate [cytosol]
   Evidence: PMID 2739576

3186. Transport of 3-Hydroxy-Adipate, Extracellular (3HADPACte)
   3-Hydroxy-Adipate [cytosol] => 3-Hydroxy-Adipate [extracellular]
   Evidence: PMID 2739576

3187. Transportof 3-Hydroxy-Sebacic Acid, Peroxisomal (3OHSEBACtxc)
   3-Hydroxy-Sebacic Acid [peroxisome] => 3-Hydroxy-Sebacic Acid [cytosol]
   Evidence: PMID 8295400, 14708889, 1444166

3188. Transport of 3-Hydroxy-Sebacic Acid, Extracellular (3OHSEBACte), EC 2.3.1.1
   3-Hydroxy-Sebacic Acid [cytosol] => 3-Hydroxy-Sebacic Acid [extracellular]
   Evidence: PMID 8295400, 14708889, 1444166

3189. Transport of 3-Hydoxy-Suberic Acid, Peroxisomal (3OHSUBACtxc)
   3-Hydoxy-Suberic Acid [peroxisome] => 3-Hydoxy-Suberic Acid [cytosol]
   Evidence: PMID 2001377

3190. Transport of 3-Hydoxy-Suberic Acid, Extracellular (3OHSUBACte)
   3-Hydoxy-Suberic Acid [cytosol] => 3-Hydoxy-Suberic Acid [extracellular]
   Evidence: PMID 2001377

3191. Transport of 5-Hydroxy-Hexanoate, Extracellular (5OHHEXAte), EC 2.6.1.2
   5-Hydroxyhexanoic Acid [cytosol] => 5-Hydroxyhexanoic Acid [extracellular]
   Evidence: PMID 8371066

3192. Transport of 7-Hydroxy-Octanoate, Extracellular (7OHOCTAte)
   7-Hydroxy-Octanoate [cytosol] => 7-Hydroxy-Octanoate [extracellular]
   Evidence: PMID 8799296, 2094705

3193. Transport of Ethylmalonic Acid (ETHMALACte)
   Ethylmalonic Acid [cytosol] => Ethylmalonic Acid [extracellular]
   Evidence: PMID 500826, 8283379, 22133302, 8725270

3194. Transport of Hexanoyl-Glycine (HEXGLYte)
   Hexanoyl-Glycine [cytosol] => Hexanoyl-Glycine [extracellular]
   Evidence: PMID 500826, 8283379, 22133302, 8725270

3195. Transport of Methyl-Succinate (METHSUCCte)
   Methyl-Succinate [cytosol] => Methyl-Succinate [extracellular]
   Evidence: PMID 8799296, 2094705

3196. Transport of Suberyl-Glycine (SUBGLYte)
   Suberyl-Glycine [cytosol] => Suberyl-Glycine [extracellular]
   Evidence: PMID 2775902, 947635

3197. Transport of 4-Hydroxy-Butyrate, Mitochondrial (4OHBUTtmc)
   4-Hydroxy-Butyrate [mitochondria] => 4-Hydroxy-Butyrate [cytosol]
   Evidence: PMID 9553943, 3126356

3198. Transport of 4-Hydroxy-Butyrate, Extracellular (4OHBUTtce)
   4-Hydroxy-Butyrate [cytosol] => 4-Hydroxy-Butyrate [extracellular]
   Evidence: PMID 9553943, 3126356

3199. 1-Alkyl 2-Acylglycerol 3-Phosphocholine Transport (AK2LGCHOLABCt), EC 3.6.3.44, 3.6.3.1
   1-alkyl-2-lysoglycerol-3-phosphocholine [cytosol] + ATP [cytosol] + H2O [cytosol] => 1-alkyl-2-lysoglycerol-3-phosphocholine [extracellular] + ADP [cytosol] + H+ [cytosol] + Pi [cytosol]
   Genes: atp8b5b or atp10a or ENSELUG00000010398 or atp8b1 or LOC105021086 or abca1b
   Evidence: PMID 9070263, 11355874, 25947375

3200. Transport of 1-Alkyl 2-Acteylglycerol 3-Phosphocholine (PAFABCt), EC 3.6.3.44, 3.6.3.1
   2-acetyl-1-alkyl-sn-glycero-3-phosphocholine [cytosol] + ATP [cytosol] + H2O [cytosol] => 2-acetyl-1-alkyl-sn-glycero-3-phosphocholine [extracellular] + ADP [cytosol] + H+ [cytosol] + Pi [cytosol]
   Genes: atp8b5b or atp10a or ENSELUG00000010398 or atp8b1 or LOC105021086 or abca1b
   Evidence: PMID 9070263, 11355874, 25947375

3201. Transport of Sphingomyeline (SPHMYLN_HsSECt)
   SM pool [cytosol] => SM pool [extracellular]

3202. Extracellular Transport of Digalactosylceramidesulfate, Active Transport (DIGALSGALSIDEATPte), EC 3.6.3.44
   ATP [cytosol] + digalactosylceramidesulfate [cytosol] + H2O [cytosol] => ADP [cytosol] + digalactosylceramidesulfate [extracellular] + H+ [cytosol] + Pi [cytosol]
   Genes: abcc1

3203. Extracellular Transport of Sphingomyeline, Active Transport (SPHMYLN_HsATPte), EC 3.6.3.44
   ATP [cytosol] + H2O [cytosol] + SM pool [cytosol] => ADP [cytosol] + H+ [cytosol] + Pi [cytosol] + SM pool [extracellular]
   Genes: abcc1

3204. Transport of 2-Hydroxy-Glutarate, Extracellular (2HYDOGte)
   2-Hydroxy-Glutarate [cytosol] => 2-Hydroxy-Glutarate [extracellular]
   Evidence: PMID 16573641

3205. Transport of Glutarate, Extracellular (GLUTARte)
   Glutarate [cytosol] => Glutarate [extracellular]

3206. Transport of 7Z, 10Z-Hexadecadienoic Acid into Cytosol (THEXDDtm)
   7Z,10Z-Hexadecadienoic Acid [mitochondria] + H+ [inner mitochondria] => H+ [mitochondria] + 7Z,10Z-Hexadecadienoic Acid [cytosol]
   Genes: ucp1
   Evidence: PMID 20388489, 18628202, 11446442, 10428973

3207. Transport of 7Z, 10Z-Hexadecadienoic Acid into Extracellular Space (THEXDDte)
   ATP [cytosol] + H2O [cytosol] + 7Z,10Z-Hexadecadienoic Acid [cytosol] => ADP [cytosol] + H+ [cytosol] + Pi [cytosol] + 7Z,10Z-Hexadecadienoic Acid [extracellular]
   Evidence: PMID 24653705, 9831619, 5555776, 23104810

3208. Transport of 7, 10, 13-Hexadecatrienoic Acid into Cytosol (HEXDTRtm)
   (Z,Z,Z)-7,10,13-Hexadecatrienoic Acid [mitochondria] + H+ [inner mitochondria] => H+ [mitochondria] + (Z,Z,Z)-7,10,13-Hexadecatrienoic Acid [cytosol]
   Genes: ucp1
   Evidence: PMID 20388489, 18628202, 11446442, 10428973

3209. Transport of 7, 10, 13-Hexadecatrienoic Acid into Extracellular Space (HEXDTRte)
   ATP [cytosol] + H2O [cytosol] + (Z,Z,Z)-7,10,13-Hexadecatrienoic Acid [cytosol] => ADP [cytosol] + H+ [cytosol] + Pi [cytosol] + (Z,Z,Z)-7,10,13-Hexadecatrienoic Acid [extracellular]
   Evidence: PMID 24653705, 9831619, 5555776, 23104810

3210. Transport of Trans-Delta-2-Heptadecanoic Acid, Mitochondrial (HPDECEtm)
   Trans-Delta-2-Heptadecanoic Acid [mitochondria] + H+ [inner mitochondria] => H+ [mitochondria] + Trans-Delta-2-Heptadecanoic Acid [cytosol]
   Genes: ucp1
   Evidence: PMID 20388489, 18628202, 11446442, 10428973

3211. Transport of Trans-Delta-2-Heptadecanoic Acid, Extracellular (HPDECEte)
   ATP [cytosol] + H2O [cytosol] + Trans-Delta-2-Heptadecanoic Acid [cytosol] => ADP [cytosol] + H+ [cytosol] + Pi [cytosol] + Trans-Delta-2-Heptadecanoic Acid [extracellular]
   Evidence: PMID 24653705, 9831619, 5555776, 23104810

3212. Transport of Trans, Cis, Cis-2, 11, 14-Eicosatrienoic Acid (EIC21114TRte)
   ATP [cytosol] + H2O [cytosol] + Trans,Cis,Cis-2,11,14-Eicosatrienoic Acid [cytosol] => ADP [cytosol] + H+ [cytosol] + Pi [cytosol] + Trans,Cis,Cis-2,11,14-Eicosatrienoic Acid [extracellular]